Pathway: Alanine, aspartate and glutamate metabolism - Pseudoxanthomonas sp. SE1
KEGG pathway psse00250
Organism: Pseudoxanthomonas sp. SE1 (Prokaryotes > Bacteria > other Gammaproteobacteria > Pseudoxanthomonas)
Projected from a reference pathway through KEGG orthologs, so not all of it need apply to this organism.
Only part of this genome's gene assignments is listed here.
Class: Metabolism > Amino acid metabolism

[Reactions]
* Succinate semialdehyde => Succinate. Succinate semialdehyde + NAD+ + H2O <=> Succinate + NADH + H+ (R00713, EC 1.2.1.16). Catalysed by succinate-semialdehyde dehydrogenase / glutarate-semialdehyde dehydrogenase: OY559_06290.
* Succinate semialdehyde => Succinate. Succinate semialdehyde + NADP+ + H2O <=> Succinate + NADPH + H+ (R00714, EC 1.2.1.16, 1.2.1.79). Catalysed by succinate-semialdehyde dehydrogenase / glutarate-semialdehyde dehydrogenase: OY559_06290.
* L-Glutamate <=> Ammonia + 2-Oxoglutarate. L-Glutamate + NAD+ + H2O <=> 2-Oxoglutarate + Ammonia + NADH + H+ (R00243, EC 1.4.1.2). Catalysed by glutamate dehydrogenase: OY559_09070.
* L-Glutamate <=> Ammonia + 2-Oxoglutarate. L-Glutamate + NADP+ + H2O <=> 2-Oxoglutarate + Ammonia + NADPH + H+ (R00248, EC 1.4.1.13). Catalysed by glutamate synthase (NADPH) large chain: gltB (OY559_19535); glutamate synthase (NADPH) small chain: OY559_19540.
* L-Glutamine + 2-Oxoglutarate => L-Glutamate. 2 L-Glutamate + NADP+ <=> L-Glutamine + 2-Oxoglutarate + NADPH + H+ (R00114, EC 1.4.1.13). Catalysed by glutamate synthase (NADPH) large chain: gltB; glutamate synthase (NADPH) small chain: OY559_19540.
* L-Glutamate => L-Glutamine. ATP + L-Glutamate + Ammonia <=> ADP + Orthophosphate + L-Glutamine (R00253, EC 6.3.1.2). Catalysed by glutamine synthetase: glnA (OY559_00705), OY559_06245, OY559_06255.
* L-Glutamine => Ammonia + L-Glutamate. L-Glutamine + H2O <=> L-Glutamate + Ammonia (R00256, EC 6.3.5.5). Catalysed by carbamoyl-phosphate synthase large subunit: carB (OY559_09345); carbamoyl-phosphate synthase small subunit: carA (OY559_09335).
* L-Glutamine => Carbamoyl phosphate. 2 ATP + L-Glutamine + HCO3- + H2O <=> 2 ADP + Orthophosphate + L-Glutamate + Carbamoyl phosphate (R00575, EC 6.3.5.5). Catalysed by carbamoyl-phosphate synthase large subunit: carB; carbamoyl-phosphate synthase small subunit: carA.
* 2-Oxoglutaramate => 2-Oxoglutarate. 2-Oxoglutaramate + H2O <=> 2-Oxoglutarate + Ammonia (R00269, EC 3.5.1.3). Catalysed by omega-amidase: OY559_12275.
* L-Glutamine => D-Glucosamine 6-phosphate. L-Glutamine + D-Fructose 6-phosphate <=> L-Glutamate + D-Glucosamine 6-phosphate (R00768, EC 2.6.1.16). Catalysed by glutamine---fructose-6-phosphate transaminase (isomerizing): OY559_01200, glmS (OY559_18085).
* L-Glutamine => 5-Phosphoribosylamine. 5-Phosphoribosylamine + Diphosphate + L-Glutamate <=> L-Glutamine + 5-Phospho-alpha-D-ribose 1-diphosphate + H2O (R01072, EC 2.4.2.14). Catalysed by amidophosphoribosyltransferase: purF (OY559_14430).
* (S)-1-Pyrroline-5-carboxylate <=> L-Glutamate. (S)-1-Pyrroline-5-carboxylate + NAD+ + 2 H2O <=> L-Glutamate + NADH + H+ (R00707, EC 1.2.1.88). Catalysed by RHH-type transcriptional regulator, proline utilization regulon repressor / proline dehydrogenase / delta 1-pyrroline-5-carboxylate dehydrogenase: putA (OY559_01030).
* (S)-1-Pyrroline-5-carboxylate <=> L-Glutamate. (S)-1-Pyrroline-5-carboxylate + NADP+ + 2 H2O <=> L-Glutamate + NADPH + H+ (R00708, EC 1.2.1.88). Catalysed by RHH-type transcriptional regulator, proline utilization regulon repressor / proline dehydrogenase / delta 1-pyrroline-5-carboxylate dehydrogenase: putA.
* L-Alanine <=> Pyruvate. L-Alanine + 2-Oxoglutarate <=> Pyruvate + L-Glutamate (R00258, EC 2.6.1.2). Catalysed by alanine-synthesizing transaminase: OY559_01445.
* Pyruvate => L-Alanine. L-Alanine + NAD+ + H2O <=> Pyruvate + Ammonia + NADH + H+ (R00396, EC 1.4.1.1). Catalysed by alanine dehydrogenase: ald (OY559_06205).
* 2-Oxosuccinamate => Oxaloacetate. 2-Oxosuccinamate + H2O <=> Oxaloacetate + Ammonia (R00348, EC 3.5.1.3). Catalysed by omega-amidase: OY559_12275.
* L-Aspartate <=> Oxaloacetate. L-Aspartate + 2-Oxoglutarate <=> Oxaloacetate + L-Glutamate (R00355, EC 2.6.1.1). Catalysed by aspartate aminotransferase: OY559_14620.
* L-Asparagine => L-Aspartate. L-Asparagine + H2O <=> L-Aspartate + Ammonia (R00485, EC 3.5.1.1). Catalysed by L-asparaginase: OY559_14995; L-asparaginase / beta-aspartyl-peptidase: OY559_15345, OY559_18675.
* L-Aspartate <=> L-Asparagine. ATP + L-Aspartate + L-Glutamine + H2O <=> AMP + Diphosphate + L-Asparagine + L-Glutamate (R00578, EC 6.3.5.4). Catalysed by asparagine synthase (glutamine-hydrolysing): asnB (OY559_05670), asnB (OY559_13220).
* L-Aspartate => N6-(1,2-Dicarboxyethyl)-AMP. GTP + IMP + L-Aspartate <=> GDP + Orthophosphate + N6-(1,2-Dicarboxyethyl)-AMP (R01135, EC 6.3.4.4). Catalysed by adenylosuccinate synthase: OY559_13650.
* N6-(1,2-Dicarboxyethyl)-AMP => Fumarate. N6-(1,2-Dicarboxyethyl)-AMP <=> Fumarate + AMP (R01083, EC 4.3.2.2). Catalysed by adenylosuccinate lyase: purB (OY559_08905).
* L-Aspartate => N-Carbamoyl-L-aspartate. Carbamoyl phosphate + L-Aspartate <=> Orthophosphate + N-Carbamoyl-L-aspartate (R01397, EC 2.1.3.2). Catalysed by aspartate carbamoyltransferase catalytic subunit: OY559_04355.
* L-Aspartate => N-(L-Arginino)succinate. ATP + L-Citrulline + L-Aspartate <=> AMP + Diphosphate + N-(L-Arginino)succinate (R01954, EC 6.3.4.5). Catalysed by argininosuccinate synthase: OY559_08085.
* N-(L-Arginino)succinate => Fumarate. N-(L-Arginino)succinate <=> Fumarate + L-Arginine (R01086, EC 4.3.2.1). Catalysed by argininosuccinate lyase: argH (OY559_08110).
